Fructose and mannose metabolism in Bosea vaviloviae Vaf18
Subsystem of EMBL GEMs Bosea vaviloviae Vaf18, a genome-scale metabolic model of Bosea vaviloviae Vaf18. It holds 3 reactions and 3 genes.
The model file names no subsystems; reactions are grouped by the subsystem or pathway that their identifiers have in BiGG, VMH, KEGG or MetaCyc, so a group may be only a fragment of its pathway.

- D-Fructose 1-phosphate <-> Dihydroxyacetone phosphate + D-Glyceraldehyde in the cytosol. D Fructose 1 phosphate D glyceraldehyde 3 phosphate lyase (EC 4.1.2.13), encoded by WP_069692981.1.
- GTP + H+ + D-Mannose 1-phosphate -> GDP-D-mannose + Diphosphate in the cytosol. Mannose 1 phosphate guanylyltransferase (EC 2.7.7.13), encoded by WP_069689152.1.
- NAD+ + D-Sorbitol -> D-Fructose + H+ + NADH in the cytosol. D sorbitol dehydrogenase  D fructose producing (EC 1.1.1.15), encoded by WP_069693716.1.

Genes: WP_069692981.1, WP_069689152.1, WP_069693716.1